MapMan bin: Cell wall organisation > cellulose
Species: Actinidia chinensis
Database: MapMan bin assignment (PLAZA 5.0)
Identifier: 21.1
Parent bin: Cell wall organisation
Child terms with annotated genes: Cell wall organisation > cellulose > cellulose synthase complex (CSC) (39); Cell wall organisation > cellulose > cellulose-hemicellulose network assembly (17); Cell wall organisation > cellulose > cellulose modification (5)

Cell wall organisation > cellulose > cellulose synthase complex (CSC) (39):
Actinidia01140, Actinidia01650, Actinidia02535, Actinidia03457, Actinidia03458, Actinidia04756, Actinidia06224, Actinidia06640, Actinidia07543, Actinidia09330, Actinidia09523, Actinidia11713, Actinidia12047, Actinidia14162, Actinidia15159, Actinidia15680, Actinidia17103, Actinidia17781, Actinidia19315, Actinidia19412, Actinidia20664, Actinidia21548, Actinidia21880, Actinidia22357, Actinidia22652,
Actinidia22736, Actinidia27301, Actinidia29539, Actinidia29602, Actinidia31066, Actinidia33063, Actinidia35742, Actinidia36485, Actinidia36608, Actinidia36609, Actinidia38311, Actinidia38804, Actinidia39226, Actinidia39518

Cell wall organisation > cellulose > cellulose-hemicellulose network assembly (17):
Actinidia04575, Actinidia04808, Actinidia06275, Actinidia13372, Actinidia17597, Actinidia17598, Actinidia17678, Actinidia18071, Actinidia19438, Actinidia21017, Actinidia26261, Actinidia26264, Actinidia33019, Actinidia35325, Actinidia35878, Actinidia36263, Actinidia38143

Cell wall organisation > cellulose > cellulose modification (5):
Actinidia01547, Actinidia12379, Actinidia13707, Actinidia22151, Actinidia25813
